Regulon: PEQU_09213 targets
Species: Phalaenopsis equestris
Database: PlantRegMap

Genes with the motif in their promoter (216):
PEQU_00059, PEQU_00104, PEQU_00453, PEQU_00485, PEQU_00674, PEQU_00767, PEQU_00832, PEQU_01095, PEQU_01147, PEQU_01209, PEQU_01240, PEQU_01766, PEQU_01941, PEQU_02094, PEQU_03106, PEQU_03310, PEQU_03780, PEQU_03872, PEQU_03880, PEQU_04238, PEQU_04296, PEQU_04481, PEQU_04742, PEQU_04958, PEQU_05103,
PEQU_05234, PEQU_05349, PEQU_05386, PEQU_05434, PEQU_05505, PEQU_06145, PEQU_06222, PEQU_06271, PEQU_06438, PEQU_06507, PEQU_06740, PEQU_07171, PEQU_07489, PEQU_07702, PEQU_07773, PEQU_08192, PEQU_08317, PEQU_08544, PEQU_08640, PEQU_08738, PEQU_09022, PEQU_09167, PEQU_09188, PEQU_09311, PEQU_09383,
PEQU_09400, PEQU_09454, PEQU_09933, PEQU_09973, PEQU_10293, PEQU_10340, PEQU_10343, PEQU_10367, PEQU_10422, PEQU_10446, PEQU_10503, PEQU_10546, PEQU_10615, PEQU_10868, PEQU_11174, PEQU_11342, PEQU_11524, PEQU_11529, PEQU_11728, PEQU_11769, PEQU_11773, PEQU_12193, PEQU_12221, PEQU_12222, PEQU_12278,
PEQU_12338, PEQU_12419, PEQU_12452, PEQU_13331, PEQU_13382, PEQU_13693, PEQU_13935, PEQU_14188, PEQU_14203, PEQU_14240, PEQU_14273, PEQU_14372, PEQU_14940, PEQU_15034, PEQU_15287, PEQU_15778, PEQU_15814, PEQU_15955, PEQU_15988, PEQU_16759, PEQU_16946, PEQU_16980, PEQU_17010, PEQU_17259, PEQU_17270,
PEQU_17328, PEQU_17329, PEQU_17375, PEQU_17418, PEQU_17428, PEQU_17455, PEQU_17535, PEQU_17795, PEQU_17820, PEQU_17894, PEQU_18066, PEQU_18127, PEQU_18146, PEQU_18254, PEQU_18269, PEQU_18340, PEQU_18507, PEQU_20505, PEQU_20870, PEQU_21182, PEQU_21256, PEQU_21306, PEQU_21534, PEQU_21598, PEQU_21852,
PEQU_21854, PEQU_21888, PEQU_22711, PEQU_22756, PEQU_22820, PEQU_23350, PEQU_23394, PEQU_23563, PEQU_23681, PEQU_23705, PEQU_24067, PEQU_24496, PEQU_24585, PEQU_24763, PEQU_24997, PEQU_25024, PEQU_25116, PEQU_25238, PEQU_25346, PEQU_25448, PEQU_25461, PEQU_25760, PEQU_26471, PEQU_26591, PEQU_27281,
PEQU_27651, PEQU_27773, PEQU_28058, PEQU_28108, PEQU_28122, PEQU_28192, PEQU_28196, PEQU_28958, PEQU_29753, PEQU_30016, PEQU_30410, PEQU_30750, PEQU_31361, PEQU_31513, PEQU_32140, PEQU_32453, PEQU_32651, PEQU_32696, PEQU_32764, PEQU_33149, PEQU_33597, PEQU_34157, PEQU_34443, PEQU_34582, PEQU_34690,
PEQU_35324, PEQU_35560, PEQU_35655, PEQU_35673, PEQU_35917, PEQU_35918, PEQU_36609, PEQU_36892, PEQU_36947, PEQU_36989, PEQU_37069, PEQU_37140, PEQU_37274, PEQU_37394, PEQU_37460, PEQU_37556, PEQU_37600, PEQU_37769, PEQU_38156, PEQU_38159, PEQU_38214, PEQU_38276, PEQU_38284, PEQU_38365, PEQU_38378,
PEQU_38708, PEQU_38762, PEQU_38950, PEQU_38990, PEQU_39148, PEQU_39365, PEQU_39722, PEQU_39754, PEQU_39778, PEQU_40159, PEQU_40375, PEQU_40561, PEQU_41584, PEQU_41691, PEQU_42131, PEQU_42179
